EMBL GEMs Henriciella litoralis DSM 22014: Glycolysis / Gluconeogenesis
Organism: Henriciella litoralis DSM 22014
15 reactions and 18 genes.
The model file names no subsystems; reactions are grouped by the subsystem or pathway that their identifiers have in BiGG, VMH, KEGG or MetaCyc, so a group may be only a fragment of its pathway.

1. Enolase (ENO), EC 4.2.1.11
   D-Glycerate 2-phosphate <=> H2O + Phosphoenolpyruvate  (cytosol)
   Genes: WP_084418871.1

2. Pyruvate kinase (PYK), EC 2.7.1.40
   ADP + H+ + Phosphoenolpyruvate => ATP + Pyruvate  (cytosol)
   Genes: WP_084418535.1 or WP_084420719.1

3. Fructose-bisphosphate aldolase (FBA), EC 4.1.2.13
   D-Fructose 1,6-bisphosphate <=> Dihydroxyacetone phosphate + Glyceraldehyde 3-phosphate  (cytosol)
   Genes: WP_084422109.1

4. Triose-phosphate isomerase (TPI), EC 5.3.1.1
   Dihydroxyacetone phosphate <=> Glyceraldehyde 3-phosphate  (cytosol)
   Genes: WP_084418863.1 or WP_084420688.1

5. Glyceraldehyde-3-phosphate dehydrogenase (GAPD), EC 1.2.1.59
   Glyceraldehyde 3-phosphate + NAD+ + Phosphate <=> 3-Phospho-D-glyceroyl phosphate + H+ + NADH  (cytosol)
   Genes: WP_084420689.1

6. Glyceraldehyde-3-phosphate dehydrogenase (NAD(P)+) (phosphorylating) (GAPDi_nadp), EC 1.2.1.59
   3-Phospho-D-glyceroyl phosphate + H+ + NADPH => Glyceraldehyde 3-phosphate + NADP+ + Phosphate  (cytosol)
   Genes: WP_084420689.1

7. Phosphoglycerate kinase (PGK), EC 2.7.2.3
   3-Phospho-D-glycerate + ATP <=> 3-Phospho-D-glyceroyl phosphate + ADP  (cytosol)
   Genes: WP_084420688.1

8. Fructose-bisphosphatase (FBP), EC 3.1.3.11
   D-Fructose 1,6-bisphosphate + H2O => D-Fructose 6-phosphate + Phosphate  (cytosol)
   Genes: WP_084418646.1 or WP_084418769.1 or WP_084419413.1

9. Glucose-6-phosphate isomerase (PGI), EC 5.3.1.9
   D-Glucose 6-phosphate <=> D-Fructose 6-phosphate  (cytosol)
   Genes: WP_084418427.1

10. Glycine-cleavage complex (GCCc), EC 1.8.1.4
   NAD+ + Dihydrolipolprotein => H+ + NADH + Lipoylprotein  (cytosol)
   Genes: WP_084420156.1

11. Hexokinase (D-glucose:ATP) (HEX1), EC 2.7.1.2
   ATP + D-Glucose => ADP + D-Glucose 6-phosphate + H+  (cytosol)
   Genes: WP_084418205.1

12. Phosphoglycerate mutase (PGM), EC 5.4.2.12
   D-Glycerate 2-phosphate <=> 3-Phospho-D-glycerate  (cytosol)
   Genes: WP_084420299.1 or WP_084420556.1 or WP_084420703.1

13. Glycogen phosphorylase (GLCP)
   Glycogen + Phosphate => D-Glucose 1-phosphate  (cytosol)

14. Glucose-1-phosphate adenylyltransferase (GLGC), EC 2.7.7.27
   ATP + D-Glucose 1-phosphate + H+ => ADPglucose + Diphosphate  (cytosol)
   Genes: WP_084417776.1

15. Glycogen synthase (ADPGlc) (GLCS1), EC 2.4.1.21
   ADPglucose => ADP + Glycogen + H+  (cytosol)
   Genes: WP_084420921.1